Pathway: Styrene degradation - Gemmatimonas aurantiaca
KEGG pathway gau00643
Organism: Gemmatimonas aurantiaca (Prokaryotes > Bacteria > Gemmatimonadota > Gemmatimonas)
The steps and any description are KEGG's general ones. This genome's genes are matched to them by orthology.
Class: Metabolism > Xenobiotics biodegradation and metabolism

Reactions:
Homogentisate => 4-Maleylacetoacetate. Homogentisate + Oxygen <=> 4-Maleylacetoacetate (R02519, EC 1.13.11.5). Catalysed by homogentisate 1,2-dioxygenase: hmgA (GAU_2122).
4-Fumarylacetoacetate => Fumarate + Acetoacetate. Acetoacetate + Fumarate <=> 4-Fumarylacetoacetate + H2O (R01364, EC 3.7.1.2). Catalysed by fumarylacetoacetase: GAU_0438.
Acrylamide => Acrylic acid. Acrylic acid + Ammonia <=> Acrylamide + H2O (R05551, EC 3.5.1.4). Catalysed by amidase: GAU_0235, GAU_1039, GAU_2302, GAU_2554.
3-Vinylcatechol => 2-Hydroxy-6-oxoocta-2,4,7-trienoate. 3-Vinylcatechol + Oxygen <=> 2-Hydroxy-6-oxoocta-2,4,7-trienoate (R05404, EC 1.13.11.2). Catalysed by catechol 2,3-dioxygenase: GAU_2905.
2-Phenylacetamide => Phenylacetic acid. 2-Phenylacetamide + H2O <=> Phenylacetic acid + Ammonia (R02540, EC 3.5.1.4). Catalysed by amidase: GAU_0235, GAU_1039, GAU_2302, GAU_2554.
